Path2Models BMID000000141716: Pyrimidine metabolism
Organism: Nanoarchaeum equitans (strain Kin4-M)
22 reactions and 25 genes.
The model assigns no subsystems; reactions are grouped by the KEGG pathway of their KEGG reaction, so a group may be only a fragment of its pathway. Arrows are two-way because the pipeline did not curate directions.

reaction | equation | compartment | EC | gene rule | PMID
5,10-methylenetetrahydrofolate,NADPH:dUMP C-methyltransferase | H(+) + (6R)-5,10-methylenetetrahydrofolate + dUMP + NADPH <=> dTMP + NADP(+) + (6S)-5,6,7,8-tetrahydrofolate | intracellular | 2.1.1.148 | NEQ015 | -
NADPH:oxidized-thioredoxin oxidoreductase | H(+) + thioredoxin disulfide + NADPH <=> thioredoxin + NADP(+) | intracellular | 1.6.4.5, 1.8.1.9 | NEQ491 | -
2'-Deoxyuridine 5'-triphosphate:oxydized-thioredoxin 2'-oxidoreductase | thioredoxin disulfide + H2O + dUTP(3-) <=> UTP (3-) + thioredoxin | intracellular | 1.17.4.2 | NEQ345 | -
2'-Deoxyuridine 5'-triphosphate:oxydized-thioredoxin 2'-oxidoreductase | thioredoxin + CTP(3-) <=> thioredoxin disulfide + H2O + dCTP(3-) | intracellular | 1.17.4.2 | NEQ345 | -
ATP:dCDP phosphotransferase | H(+) + ATP + dCDP <=> dCTP(3-) + ADP | intracellular | 2.7.4.6 | NEQ307 or MetaCyc_GJB6_326_MONOMER | -
dCTP aminohydrolase | H(+) + H2O + dCTP(3-) <=> NH4(+) + dUTP(3-) | intracellular | 3.5.4.13, 3.5.4.14 | NEQ316 or NEQ329 | -
ATP:dUDP phosphotransferase | H(+) + ATP + dUDP <=> dUTP(3-) + ADP | intracellular | 2.7.4.6 | NEQ307 or MetaCyc_GJB6_326_MONOMER | -
CTP aminohydrolase | H(+) + H2O + CTP(3-) <=> UTP (3-) + NH4(+) | intracellular | 3.5.4.13 | NEQ316 or NEQ329 | -
Cytosine aminohydrolase | H(+) + H2O + cytosine <=> NH4(+) + uracil | intracellular | 3.5.4.1 | - | -
Cytidine aminohydrolase | H(+) + H2O + cytidine <=> NH4(+) + uridine | intracellular | 3.5.4.5 | - | -
GTP:uridine 5'-phosphotransferase | H(+) + uridine + GTP <=> H(+) + GDP(2-) + UMP(2-) | intracellular | 2.7.1.48 | - | -
GTP:cytidine 5'-phosphotransferase | H(+) + cytidine + GTP <=> H(+) + GDP(2-) + CMP | intracellular | 2.7.1.-, 2.7.1.48 | - | -
UMP:diphosphate phospho-alpha-D-ribosyltransferase | uracil + 5-phosphoribosyl diphosphate <=> diphosphate(3-) + UMP(2-) | intracellular | 2.4.2.9 | - | -
UTP:RNA uridylyltransferase | diphosphate(3-) + A 3'-phosphopolynucleotide <=> UTP (3-) + A 3'-phosphopolynucleotide | intracellular | 2.7.7.48, 2.7.7.52, 2.7.7.6 | NEQ156 or NEQ173 or NEQ182 or NEQ231 or NEQ338 or NEQ370 or NEQ411 or NEQ427 or NEQ452 or NEQ503 or NEQ507 or NEQ652 or NEQ654 or NEQ377 | -
CTP:RNA cytidylyltransferase (DNA-directed) | A 3'-phosphopolynucleotide + CTP(3-) <=> diphosphate(3-) + A 3'-phosphopolynucleotide | intracellular | 2.7.7.48, 2.7.7.6 | NEQ156 or NEQ173 or NEQ182 or NEQ231 or NEQ338 or NEQ370 or NEQ411 or NEQ427 or NEQ452 or NEQ503 or NEQ507 or NEQ652 or NEQ654 or NEQ377 | -
Deoxycytidine triphosphate:DNA deoxynucleotidyltransferase (DNA-directed) | diphosphate(3-) + DNA <=> dCTP(3-) + DNA | intracellular | 2.7.7.7 | NEQ068 or NEQ240 or NEQ420 or NEQ528 | -
deoxythymidine triphosphate:DNA deoxynucleotidyltransferase (DNA-directed) | diphosphate(3-) + DNA <=> dTTP(3-) + DNA | intracellular | 2.7.7.7 | NEQ068 or NEQ240 or NEQ420 or NEQ528 | -
ATP:dTDP phosphotransferase | H(+) + dTDP + ATP <=> dTTP(3-) + ADP | intracellular | 2.7.4.6 | NEQ307 | -
ATP:UDP phosphotransferase | H(+) + UDP + ATP <=> UTP (3-) + ADP | intracellular | 2.7.4.6 | NEQ307 or MetaCyc_GJB6_326_MONOMER | -
Uridine:phosphate alpha-D-ribosyltransferase | uridine + phosphate <=> uracil + alpha-D-ribose 1-phosphate(2-) | intracellular | 2.4.2.2, 2.4.2.3 | - | -
ATP:CDP phosphotransferase | H(+) + CDP + ATP <=> CTP(3-) + ADP | intracellular | 2.7.4.3, 2.7.4.6 | NEQ307 or MetaCyc_GJB6_326_MONOMER | -
ATP:CMP phosphotransferase | CDP + ADP <=> ATP + CMP | intracellular | 2.7.4.14, 2.7.4.25, 2.7.4.3 | - | -

Genes: NEQ015, NEQ156, NEQ173, NEQ182, NEQ231, NEQ338, NEQ370, NEQ411, NEQ427, NEQ452, NEQ503, NEQ507, NEQ652, NEQ654, NEQ377, NEQ307, MetaCyc_GJB6_326_MONOMER, NEQ316, NEQ329, NEQ491, NEQ345, NEQ068, NEQ240, NEQ420, NEQ528